# A6JLX3
Organism: Rattus norvegicus (translated from human by orthology)
Identifier: A6JLX3

Regulation collected from pathway and interaction resources:
1. Signalling regulators without a cited paper, each acts on A6JLX3: Chek1 [HPRD, PhosphoSite, iPTMnet, phosphoELM]
2. A0A0G2JSI8 regulates transcription of A6JLX3 [HTRIdb; PMID 20610535]
3. Binding partners, no direction known: Clic3 [HINT, HuRI; PMID 33961781]; Kat5 [HINT, HuRI; PMID 33961781]; Pdcd10 [HINT, HuRI; PMID 33961781]